Organism: Amylolactobacillus amylotrophicus DSM 20534. Proteins placed by automatic annotation (unreviewed entries).

Sub-pathway: FAD from FMN
Step 1 of 1: FAD synthase (EC 2.7.7.2); riboflavin kinase (EC 2.7.1.26). Genes: FC62_GL000119 (A0A0R1H4G3)
  FMN + ATP + H(+) = FAD + diphosphate [RHEA:17237]
  riboflavin + ATP = FMN + ADP + H(+) [RHEA:14357]

Pathway: FAD biosynthesis (cofactor biosynthesis) in Amylolactobacillus amylotrophicus DSM 20534.
